DTTP biosynthesis in Bifidobacterium oedipodis

Class: Pyrimidine metabolism. Proteins placed by automatic annotation (unreviewed entries).

Member: thymidylate synthase (EC 2.1.1.45). Genes: thyA (G1C95_1354, A0A7Y0EPQ9)
  dUMP + (6R)-5,10-methylene-5,6,7,8-tetrahydrofolate = 7,8-dihydrofolate + dTMP [RHEA:12104]
